EMBL GEMs Hymenobacter mucosus DSM 28041: Mannan Metabolism
Organism: Hymenobacter mucosus DSM 28041
6 reactions and 2 genes.
The model file names no subsystems; reactions are grouped by the subsystem or pathway that their identifiers have in BiGG, VMH, KEGG or MetaCyc, so a group may be only a fragment of its pathway.

- 149 H2O + Galactomannan (n=600 repeat units mannose, alpha-1,4 man) → 150 Galactomannan(n=4 repeat units mannose, alpha-1,4 man) in the extracellular space. Hydrolysis of galactomannan (extracellular), encoded by WP_089331649.1.
- 99 H2O + Galactomannan (n=600 repeat units mannose, alpha-1,4 man) → 100 Galactomannan(n=6 repeat units mannose, alpha-1,4 man) in the extracellular space. Hydrolysis of galactomannan (extracellular), encoded by WP_089331649.1.
- 124 H2O + Galactomannan (n=600 repeat units mannose, alpha-1,4 man) → 75 Galactomannan(n=4 repeat units mannose, alpha-1,4 man) + 50 Galactomannan(n=6 repeat units mannose, alpha-1,4 man) in the extracellular space. Hydrolysis of galactomannan (extracellular), encoded by WP_089331649.1.
- H2O + Mannotetraose → D-Mannose + Mannotriose (beta-1,4) in the cytosol. Mannase, encoded by WP_089334132.1.
- H2O + Mannotriose (beta-1,4) → D-Mannose + Mannobiose (beta-1,4) in the cytosol. Mannase, encoded by WP_089334132.1.
- H2O + Mannobiose (beta-1,4) → 2 D-Mannose in the cytosol. Mannase, encoded by WP_089334132.1.